# FAM9C
Organism: Homo sapiens
Evidence: text mining, prediction, high-throughput screens or automatic expansion of pathway diagrams; not curated as such by hand
Identifier: Q8IZT9
Protein name: Protein FAM9C

Text-mined or predicted regulation:
Transcription factors without a cited paper, each regulates transcription of FAM9C: CEBPA, ESR1, ETS1, FOS, FOXA1, GATA2, GATA3, MITF, PRDM14, STAT1, TAL1, TFAP2C [PAZAR, DoRothEA confidence D]